One subsystem of EMBL GEMs Microbacterium testaceum StLB037, a genome-scale metabolic model of Microbacterium testaceum StLB037: 10 reactions and 14 genes.
The model file names no subsystems; reactions are grouped by the subsystem or pathway that their identifiers have in BiGG, VMH, KEGG or MetaCyc, so a group may be only a fragment of its pathway.

- 2-Dehydro-3-deoxy-D-gluconate 6-phosphate => Glyceraldehyde 3-phosphate + Pyruvate in the cytosol. 2-dehydro-3-deoxy-phosphogluconate aldolase (EC 4.1.2.55), encoded by WP_013584221.1 or WP_013584279.1 or WP_013585513.1 or WP_080575499.1.
- Glyceraldehyde 3-phosphate + Sedoheptulose 7-phosphate <=> D-Erythrose 4-phosphate + D-Fructose 6-phosphate in the cytosol. Transaldolase (EC 2.2.1.2), encoded by WP_013586738.1.
- D-Erythrose 4-phosphate + D-Xylulose 5-phosphate <=> D-Fructose 6-phosphate + Glyceraldehyde 3-phosphate in the cytosol. Transketolase (EC 2.2.1.1), encoded by WP_013586737.1.
- Alpha-D-Ribose 5-phosphate + D-Xylulose 5-phosphate <=> Glyceraldehyde 3-phosphate + Sedoheptulose 7-phosphate in the cytosol. Transketolase (EC 2.2.1.1), encoded by WP_013586737.1.
- NADP+ + Beta D glucose 6 phosphate => 6-phospho-D-glucono-1,5-lactone + H+ + NADPH in the cytosol. Beta-D-Glucose-6-phosphate NADP+ 1-oxoreductase (EC 1.1.1.49), encoded by WP_043361244.1.
- D-Glucose 6-phosphate + NADP+ <=> 6-phospho-D-glucono-1,5-lactone + H+ + NADPH in the cytosol. Glucose 6-phosphate dehydrogenase (EC 1.1.1.49), encoded by WP_013586740.1 or WP_043361244.1.
- 6-phospho-D-glucono-1,5-lactone + H2O => 6-Phospho-D-gluconate + H+ in the cytosol. 6-phosphogluconolactonase (EC 3.1.1.31), encoded by WP_013586742.1.
- 6-Phospho-D-gluconate + NADP+ => CO2 + NADPH + D-Ribulose 5-phosphate in the cytosol. Phosphogluconate dehydrogenase (EC 1.1.1.44), encoded by WP_013585611.1 or WP_013586053.1.
- D-Ribulose 5-phosphate <=> D-Xylulose 5-phosphate in the cytosol. Ribulose 5-phosphate 3-epimerase (EC 5.1.3.1), encoded by WP_013586634.1.
- Alpha-D-Ribose 5-phosphate <=> D-Ribulose 5-phosphate in the cytosol. Ribose-5-phosphate isomerase (EC 5.3.1.6), encoded by WP_013585104.1 or WP_013586406.1.

Genes: WP_013584221.1, WP_013584279.1, WP_013585513.1, WP_080575499.1, WP_043361244.1, WP_013586740.1, WP_013585611.1, WP_013586053.1, WP_013586742.1, WP_013586634.1, WP_013585104.1, WP_013586406.1, WP_013586738.1, WP_013586737.1

Subsystem: Pentose phosphate pathway